Organism: Beta vulgaris
Source: MapMan bin assignment (PLAZA 5.0)

Apoprotein component PsaA (2):
EL10Ac4g08615, EL10As28g24250

Component PsaK (1):
EL10Ac7g15766

Component PsaL (1):
EL10Ac4g09972

Component PsaN (1):
EL10Ac6g15302

Component PsaO (2):
EL10Ac4g08170, EL10Ac4g08175

Apoprotein component PsaB (2):
EL10As12g24020, EL10As15g24142

Component PsaC (2):
EL10As15g24099, EL10As15g24137

Component PsaD (1):
EL10Ac6g14667

Component PsaE (1):
EL10Ac7g17751

Component PsaF (1):
EL10Ac9g21406

Component PsaG (4):
EL10Ac3g06625, EL10Ac3g07451, EL10As5g23536, EL10Ac5g10941

Component PsaH (1):
EL10Ac9g22029

MapMan bin: Photosynthesis > photophosphorylation > photosystem I > PS-I complex
Identifier: 1.1.4.2
Parent bin: Photosynthesis > photophosphorylation > photosystem I
Child terms with annotated genes: Photosynthesis > photophosphorylation > photosystem I > PS-I complex > apoprotein component PsaA (2); Photosynthesis > photophosphorylation > photosystem I > PS-I complex > component PsaK (1); Photosynthesis > photophosphorylation > photosystem I > PS-I complex > component PsaL (1); Photosynthesis > photophosphorylation > photosystem I > PS-I complex > component PsaN (1); Photosynthesis > photophosphorylation > photosystem I > PS-I complex > component PsaO (2); Photosynthesis > photophosphorylation > photosystem I > PS-I complex > apoprotein component PsaB (2); Photosynthesis > photophosphorylation > photosystem I > PS-I complex > component PsaC (2); Photosynthesis > photophosphorylation > photosystem I > PS-I complex > component PsaD (1); Photosynthesis > photophosphorylation > photosystem I > PS-I complex > component PsaE (1); Photosynthesis > photophosphorylation > photosystem I > PS-I complex > component PsaF (1); Photosynthesis > photophosphorylation > photosystem I > PS-I complex > component PsaG (4); Photosynthesis > photophosphorylation > photosystem I > PS-I complex > component PsaH (1)
